Oxidative Phosphorylation in Dictyoglomus turgidum DSM 6724
Subsystem of EMBL GEMs Dictyoglomus turgidum DSM 6724, a genome-scale metabolic model of Dictyoglomus turgidum DSM 6724. It holds 3 reactions and 2 genes.
The model file names no subsystems; reactions are grouped by the subsystem or pathway that their identifiers have in BiGG, VMH, KEGG or MetaCyc, so a group may be only a fragment of its pathway.

reaction | equation | compartment | EC | gene rule | PMID
DMSOR2e: Dimethyl sulfoxide reductase (Demethylmenaquinol 8) | 2-Demethylmenaquinol 8 [cytosol] + Dimethyl sulfoxide [extracellular space] => 2-Demethylmenaquinone 8 [cytosol] + Dimethyl sulfide [extracellular space] + H2O [extracellular space] | several | - | - | -
SUCD4: Succinate dehyrdogenase | FADH2 + Ubiquinone-8 => FAD + Ubiquinol-8 | cytosol | - | - | -
TRDR: Thioredoxin reductase (NADPH) | H+ + NADPH + Oxidized thioredoxin => NADP+ + Reduced thioredoxin | cytosol | 1.8.1.9 | YP_002352656.1 or YP_002353116.1 | -

Genes: YP_002352656.1, YP_002353116.1